Pathway: Notch signaling pathway - Sorex fumeus (smoky shrew)
KEGG pathway sfum04330
Organism: Sorex fumeus (smoky shrew) (Eukaryotes > Animals > Mammals > Eulipotyphla)
The steps and any description are KEGG's general ones. This genome's genes are matched to them by orthology.
Class: Environmental Information Processing > Signal transduction

Interactions and regulation (reference wiring, genes placed by orthology)
  RFNG/LFNG/MFNG activates and inhibits NOTCH1 group (NOTCH1, NOTCH2, NOTCH3, NOTCH4).
  NOTCH1 group activates DTX1 group (DTX1, DTX2, DTX3L, DTX3, DTX4).
  NOTCH1 group is linked to RBPJL/RBPJ via Notch intracellular domain.
  RBPJL/RBPJ induces expression of HES1/HES5, PTCRA and HEY1/HEYL/HEY2.
  DLL1/DLL4/DLL3 activates NOTCH1 group.
  JAG1/JAG2 activates and inhibits NOTCH1 group.
  ADAM17 activates NOTCH1 group.
  NUMB/NUMBL inhibits NOTCH1 group.
  ITCH inhibits NOTCH1 group by ubiquitination.
  The complex of APH1A/APH1B + PSEN1/PSEN2 + PSENEN + NCSTN activates NOTCH1 group.
  CREBBP group (CREBBP, EP300, KAT2A, KAT2B) activates RBPJL/RBPJ.
  DVL2/DVL3/DVL1 inhibits NOTCH1 group.
  SPEN inhibits RBPJL/RBPJ.
  The complex of HDAC1/HDAC2 + CTBP2/CTBP1 inhibits RBPJL/RBPJ.
  HES1 inhibits RBPJL/RBPJ.
  The complex of HDAC1/HDAC2 + TLE2 group (TLE2, TLE6, TLE3, TLE7, 130027974 [GRO], 130027975 [GRO]) inhibits RBPJL/RBPJ.
  The complex of HDAC1/HDAC2 + CIRSR + NCOR2 inhibits RBPJL/RBPJ.
  ATXN1/ATXN1L inhibits RBPJL/RBPJ.

Genes
  DVL2 (130024421): segment polarity protein dishevelled [K02353]
  DVL3 (130030159): segment polarity protein dishevelled [K02353]
  DVL1 (130036525): segment polarity protein dishevelled [K02353]
  NOTCH1 (130040754): Notch 1 [K02599]
  CTBP2 (130015929): (RefSeq) C-terminal-binding protein 2 [K04496; EC 1.1.1.428]
  CTBP1 (130030106): (RefSeq) C-terminal-binding protein 1 isoform X1 [K04496; EC 1.1.1.428]
  TLE2 (130022152): groucho [K04497]
  TLE6 (130022526): groucho [K04497]
  130027974: groucho [K04497]
  130027975: groucho [K04497]
  TLE3 (130042721): groucho [K04497]
  TLE7 (130043723): groucho [K04497]
  CREBBP (130042782): (RefSeq) CREB-binding protein isoform X1 [K04498; EC 2.3.1.48]
  EP300 (130044883): (RefSeq) histone acetyltransferase p300 [K04498; EC 2.3.1.48]
  PSEN1 (130041550): presenilin 1 [K04505; EC 3.4.23.-]
  PSEN2 (130039842): presenilin 2 [K04522; EC 3.4.23.-]
  ITCH (130030027): (RefSeq) E3 ubiquitin-protein ligase Itchy homolog isoform X1 [K05632; EC 2.3.2.26]
  RFNG (130024913): (RefSeq) beta-1,3-N-acetylglucosaminyltransferase radical fringe isoform X1 [K05948; EC 2.4.1.222]
  LFNG (130036601): (RefSeq) beta-1,3-N-acetylglucosaminyltransferase lunatic fringe [K05948; EC 2.4.1.222]
  MFNG (130044916): (RefSeq) beta-1,3-N-acetylglucosaminyltransferase manic fringe [K05948; EC 2.4.1.222]
  DLL1 (130033265): delta [K06051]
  DLL4 (130041504): delta [K06051]
  DLL3 (130044255): delta [K06051]
  JAG1 (130030397): jagged-1 [K06052]
  RBPJL (130030432): recombining binding protein suppressor of hairless [K06053]
  RBPJ (130033957): recombining binding protein suppressor of hairless [K06053]
  HES1 (130030211): hairy and enhancer of split 1 [K06054]
  HES5 (130036583): hairy and enhancer of split 5 [K06055]
  PTCRA (130034405): pre T-cell antigen receptor alpha [K06056]
  NUMB (130041494): (RefSeq) protein numb homolog isoform X1 [K06057]
  NUMBL (130044337): (RefSeq) numb-like protein isoform X1 [K06057]
  DTX1 (130016428): (RefSeq) E3 ubiquitin-protein ligase DTX1 isoform X1 [K06058; EC 2.3.2.27]
  DTX2 (130017506): (RefSeq) probable E3 ubiquitin-protein ligase DTX2 isoform X1 [K06058; EC 2.3.2.27]
  DTX3L (130018617): (RefSeq) E3 ubiquitin-protein ligase DTX3L [K06058; EC 2.3.2.27]
  DTX3 (130026806): (RefSeq) probable E3 ubiquitin-protein ligase DTX3 isoform X1 [K06058; EC 2.3.2.27]
  DTX4 (130041182): (RefSeq) LOW QUALITY PROTEIN: E3 ubiquitin-protein ligase DTX4 [K06058; EC 2.3.2.27]
  ADAM17 (130032995): (RefSeq) disintegrin and metalloproteinase domain-containing protein 17 isoform X1 [K06059; EC 3.4.24.86]
  KAT2A (130035335): (RefSeq) histone acetyltransferase KAT2A [K06062; EC 2.3.1.48]
  KAT2B (130037464): (RefSeq) histone acetyltransferase KAT2B [K06062; EC 2.3.1.48]
  NCOR2 (130039564): nuclear receptor co-repressor 2 [K06065]
  CIRSR (130019711): CBF1 interacting corepressor [K06066]
  HDAC1 (130031893): histone deacetylase 1 [K06067; EC 3.5.1.98]
  HDAC2 (130033392): histone deacetylase 2 [K06067; EC 3.5.1.98]
  PSENEN (130044005): presenilin enhancer 2 [K06170]
  NCSTN (130045113): nicastrin [K06171]
  APH1A (130020899): gamma-secretase subunit APH-1 [K06172]
  APH1B (130026913): gamma-secretase subunit APH-1 [K06172]
  HEY1 (130019714): hairy and enhancer of split related with YRPW motif [K09091]
  HEYL (130032093): hairy and enhancer of split related with YRPW motif [K09091]
  HEY2 (130034602): hairy and enhancer of split related with YRPW motif [K09091]
  NOTCH2 (130028252): Notch 2 [K20994]
  NOTCH3 (130028545): Notch 3 [K20995]
  NOTCH4 (130035924): Notch 4 [K20996]
  JAG2 (130023102): jagged-2 [K21635]
  ATXN1 (130040410): ataxin-1 [K23616]
  ATXN1L (130043587): ataxin-1 [K23616]
  SPEN (130031698): Msx2-interacting protein [K25100]
